One subsystem of AGORA2 Selenomonas bovis 8 14 1, a genome-scale metabolic model of Selenomonas bovis 8 14 1, version 2.01: 6 reactions and 7 genes.

1. Alanine Racemase, EC 5.1.1.1
   L-alanine ⇌ D-alanine  (cytosol)
   Genes: T485_RS0103525

2. D-alanine--D-alanine ligase (EC 6.3.2.4)
   2 D-alanine + ATP → ADP + D-Alanyl-D-alanine + proton + hydrogenphosphate  (cytosol)

3. Argininosuccinate Synthase, EC 6.3.4.5
   L-aspartate + ATP + L-citrulline → AMP + N(omega)-(L-Arginino)succinate + proton + Diphosphate  (cytosol)
   Genes: T485_RS0101550

4. Argininosuccinate Lyase, EC 4.3.2.1
   N(omega)-(L-Arginino)succinate ⇌ L-arginine + Fumarate  (cytosol)
   Genes: T485_RS0101555

5. L-aspartase, EC 4.3.1.1
   L-aspartate → Fumarate + Ammonium  (cytosol)
   Genes: T485_RS0108185

6. Aspartate Transaminase, EC 2.6.1.1
   2-Oxoglutarate + L-aspartate ⇌ L-glutamate + Oxaloacetate  (cytosol)
   Genes: T485_RS0101630 or T485_RS0101940 or T485_RS0107185

Genes: T485_RS0103525, T485_RS0101555, T485_RS0101550, T485_RS0108185, T485_RS0101630, T485_RS0101940, T485_RS0107185

Subsystem: Alanine and aspartate metabolism